Organism: Lotus japonicus
Source: MapMan bin assignment (MapMan store resource 543)

Component PIG-M (1):
lotjagi3g1v0315600

Stabilizing component PIG-X (1):
lotjagi6g1v0207600

MapMan bin: Protein modification > lipidation > glycophosphatidylinositol (GPI) anchor addition > GPI pre-assembly > mannosyltransferase-I complex
Identifier: 18.3.4.1.3
Parent bin: Protein modification > lipidation > glycophosphatidylinositol (GPI) anchor addition > GPI pre-assembly
Child terms with annotated genes: Protein modification > lipidation > glycophosphatidylinositol (GPI) anchor addition > GPI pre-assembly > mannosyltransferase-I complex > alpha-1,4-mannosyltransferase component PIG-M (1); Protein modification > lipidation > glycophosphatidylinositol (GPI) anchor addition > GPI pre-assembly > mannosyltransferase-I complex > stabilizing component PIG-X (1)
